Other glycan degradation - Flavobacterium pallidum
KEGG pathway fpal00511
Organism: Flavobacterium pallidum (Prokaryotes > Bacteria > Bacteroidota > Flavobacterium)
Projected from a reference pathway through KEGG orthologs, so not all of it need apply to this organism.
Class: Metabolism > Glycan biosynthesis and metabolism

Genes
HYN49_04050: hypothetical protein [K01190; EC 3.2.1.23]
HYN49_06070: beta-N-acetylglucosaminidase [K12373; EC 3.2.1.52]
HYN49_06490: glycosyl hydrolase [K01201; EC 3.2.1.45]
HYN49_07780: glucosylceramidase [K01201; EC 3.2.1.45]
